Nucleotide Salvage Pathway in Dictyoglomus thermophilum H 6 12 H 6 12 ATCC 35947
Subsystem of EMBL GEMs Dictyoglomus thermophilum H 6 12 H 6 12 ATCC 35947, a genome-scale metabolic model of Dictyoglomus thermophilum H 6 12 H 6 12 ATCC 35947. It holds 63 reactions and 34 genes.
The model file names no subsystems; reactions are grouped by the subsystem or pathway that their identifiers have in BiGG, VMH, KEGG or MetaCyc, so a group may be only a fragment of its pathway.

reaction | equation | compartment | EC | gene rule | PMID
Adenylate kinase | AMP + ATP <-> 2 ADP | cytosol | 2.7.4.3 | WP_012548242.1 | -
Adentylate kinase (GTP) | AMP + GTP <-> ADP + GDP | cytosol | 2.7.4.4 | WP_012547935.1 or WP_012548242.1 | -
Adenosine kinase | Adenosine + ATP -> ADP + AMP + H+ | cytosol | 2.7.1.74 | WP_012548242.1 | -
ATP amine hydrolysis (spontaneous) | ATP + H+ + H2O -> ITP + Ammonium | cytosol | 3.5.4.18 | none (spontaneous) | -
Adentylate kinase (ITP) | AMP + ITP <-> ADP + IDP | cytosol | - | WP_012548242.1 | -
Nucleoside triphosphate pyrophosphorylase (itp) | H2O + ITP -> H+ + IMP + Diphosphate | cytosol | 3.6.1.8 | WP_012548051.1 or WP_012548311.1 | -
CMP nucleosidase | CMP + H2O -> Cytosine + Alpha-D-Ribose 5-phosphate | cytosol | 3.2.2.10 | - | -
Cytosine deaminase | Cytosine + H+ + H2O -> Ammonium + Uracil | cytosol | 3.5.4.1 | WP_012548737.1 | -
Dihydrouracil dehydrogenase (NAD) | 5,6-dihydrouracil + Nicotinamide adenine dinucleotide <-> H+ + Nicotinamide adenine dinucleotide - reduced + Uracil | cytosol | 1.3.1.1 | - | -
Deoxyuridine phosphorylase | Deoxyuridine + Phosphate <-> 2-Deoxy-D-ribose 1-phosphate + Uracil | cytosol | 2.4.2.4 | WP_012548572.1 | -
Purine-nucleoside phosphorylase (Deoxyguanosine) | Deoxyguanosine + Phosphate <-> 2-Deoxy-D-ribose 1-phosphate + Guanine | cytosol | 2.4.2.4 | - | -
Thymidine phosphorylase | Phosphate + Thymidine <-> 2-Deoxy-D-ribose 1-phosphate + Thymine | cytosol | 2.4.2.4 | WP_012548572.1 | -
Guanine phosphoribosyltransferase | Guanine + 5-Phospho-alpha-D-ribose 1-diphosphate -> GMP + Diphosphate | cytosol | 2.4.2.8 | WP_012547340.1 or WP_012547674.1 | -
Guanylate kinase (GMP:ATP) | ATP + GMP <-> ADP + GDP | cytosol | 2.7.4.8 | WP_012547935.1 | -
Pyrimidine-nucleoside phosphorylase (uracil) | Phosphate + Uridine <-> Alpha-D-Ribose 1-phosphate + Uracil | cytosol | 2.4.2.3 | WP_012548572.1 | -
Uracil phosphoribosyltransferase | 5-Phospho-alpha-D-ribose 1-diphosphate + Uracil -> Diphosphate + UMP | cytosol | 2.4.2.9 | WP_012547597.1 or WP_012548078.1 | -
UMP kinase | ATP + UMP <-> ADP + UDP | cytosol | 2.7.4.4 | WP_012547315.1 | -
Cytidine deaminase | Cytidine + H+ + H2O -> Ammonium + Uridine | cytosol | 3.5.4.5 | WP_012548098.1 | -
Uridine kinase  ATPUridine | ATP + Uridine -> ADP + H+ + UMP | cytosol | 2.7.1.48 | WP_012546935.1 | -
Uridine kinase (GTP:Uridine) | GTP + Uridine -> GDP + H+ + UMP | cytosol | 2.7.1.48 | WP_012546935.1 | -
Cytidine kinase (GTP) | Cytidine + GTP -> CMP + GDP + H+ | cytosol | 2.7.1.48 | WP_012546935.1 | -
Diguanylate cyclase | 2 GTP -> 2 Diphosphate + Cyclic diguanosine monophosphate | cytosol | - | WP_012546970.1 or WP_012547601.1 or WP_012547766.1 or WP_012548259.1 or WP_012548366.1 or WP_012548376.1 or WP_012548585.1 or WP_012548753.1 or WP_081428026.1 | -
GTP amine hydrolysis (spontaneous) | GTP + H+ + H2O -> Ammonium + XTP | cytosol | - | none (spontaneous) | -
Nucleoside triphosphate pyrophosphorylase (xtp) | H2O + XTP -> H+ + Diphosphate + Xanthosine 5'-phosphate | cytosol | 3.6.1.66 | WP_012548051.1 | -
Hypoxanthine phosphoribosyltransferase (Hypoxanthine) | Hypoxanthine + 5-Phospho-alpha-D-ribose 1-diphosphate -> IMP + Diphosphate | cytosol | 2.4.2.8 | WP_012547340.1 or WP_012547674.1 | -
Linear diguanylate phosphodiesterase | H2O + 5-Phosphoguanylyl(3->5)guanosine -> 2 GMP + H+ | cytosol | - | - | -
Malonic semialdehyde reductase | H+ + Malonate semialdehyde + Nicotinamide adenine dinucleotide phosphate - reduced -> 3-Hydroxypropanoate + Nicotinamide adenine dinucleotide phosphate | cytosol | 1.1.1.298 | WP_012548513.1 | -
Nicotinate-nucleotide adenylyltransferase | ATP + H+ + Nicotinate D-ribonucleotide <-> Deamino-NAD+ + Diphosphate | cytosol | 2.7.7.18 | WP_012546975.1 | -
Nucleoside triphosphate pyrophosphorylase (gtp) | GTP + H2O -> GMP + H+ + Diphosphate | cytosol | 3.6.1.8 | WP_012548311.1 | -
Nucleoside triphosphate pyrophosphorylase (atp) | ATP + H2O -> AMP + H+ + Diphosphate | cytosol | 3.6.1.8 | WP_012548311.1 | -
Pyruvate kinase(2) | H+ + Phosphoenolpyruvate + UDP -> Pyruvate + UTP | cytosol | 2.7.1.40 | WP_012547033.1 | -
Nucleoside triphosphate pyrophosphorylase (utp) | H2O + UTP -> H+ + Diphosphate + UMP | cytosol | 3.6.1.8 | WP_012548311.1 | -
Ribonucleoside triphosphate reductase  UTP | Reduced thioredoxin + UTP -> DUTP + H2O + Oxidized thioredoxin | cytosol | 1.17.4.2 | WP_012547425.1 | -
DUTP diphosphatase | DUTP + H2O -> DUMP + H+ + Diphosphate | cytosol | 3.6.1.23 | WP_012548311.1 or WP_012548762.1 | -
Thymidylate synthase | DUMP + 5,10-Methylenetetrahydrofolate -> 7,8-Dihydrofolate + DTMP | cytosol | 2.1.1.45 | WP_012547017.1 | -
DTMP kinase | ATP + DTMP <-> ADP + DTDP | cytosol | 2.7.4.9 | WP_012547658.1 | -
Nucleoside-diphosphate kinase (ATP:dTDP) | ATP + DTDP <-> ADP + DTTP | cytosol | 2.7.4.6 | - | -
Nucleoside triphosphate pyrophosphorylase (dttp) | DTTP + H2O -> DTMP + H+ + Diphosphate | cytosol | 3.6.1.19 | WP_012548311.1 | -
Uridylate kinase (dUMP) | ATP + DUMP <-> ADP + DUDP | cytosol | 2.7.4.9 | WP_012547315.1 | -
Pyruvate kinase(3) | GDP + H+ + Phosphoenolpyruvate -> GTP + Pyruvate | cytosol | 2.7.1.40 | WP_012547033.1 | -
Pyruvate kinase(4) | CDP + H+ + Phosphoenolpyruvate -> CTP + Pyruvate | cytosol | 2.7.1.40 | WP_012547033.1 | -
Nucleoside triphosphate pyrophosphorylase (ctp) | CTP + H2O -> CMP + H+ + Diphosphate | cytosol | 3.6.1.8 | WP_012548311.1 | -
Ribonucleoside triphosphate reductase  CTP | CTP + Reduced thioredoxin -> DCTP + H2O + Oxidized thioredoxin | cytosol | 1.17.4.2 | WP_012547425.1 | -
DCTP deaminase | DCTP + H+ + H2O -> DUTP + Ammonium | cytosol | 3.5.4.13 | WP_012548134.1 | -
Nucleoside-diphosphate kinase (ATP:dCDP) | ATP + DCDP <-> ADP + DCTP | cytosol | 2.7.4.6 | - | -
Nucleoside triphosphate pyrophosphorylase (dctp) | DCTP + H2O -> DCMP + H+ + Diphosphate | cytosol | 3.6.1.65 | WP_012548311.1 | -
5'-nucleotidase (dCMP) | DCMP + H2O -> Deoxycytidine + Phosphate | cytosol | 3.1.3.89 | - | -
Deoxycytidine deaminase | Deoxycytidine + H+ + H2O -> Deoxyuridine + Ammonium | cytosol | 3.5.4.5 | WP_012548098.1 | -
Deoxyuridine kinase (ATP:Deoxyuridine) | ATP + Deoxyuridine -> ADP + DUMP + H+ | cytosol | 2.7.1.21 | WP_012547885.1 | -
Ribonucleoside-diphosphate reductase (ADP) | ADP + Reduced thioredoxin -> DADP + H2O + Oxidized thioredoxin | cytosol | 1.17.4.1 | WP_041723562.1 | -
Deoxyadenylate kinase | ATP + DAMP <-> ADP + DADP | cytosol | 2.7.4.3 | WP_012548046.1 or WP_012548242.1 | -
Ribonucleoside-diphosphate reductase (GDP) | GDP + Reduced thioredoxin -> DGDP + H2O + Oxidized thioredoxin | cytosol | 1.17.4.1 | WP_041723562.1 | -
Nucleoside-diphosphate kinase (ATP:dGDP) | ATP + DGDP <-> ADP + DGTP | cytosol | 2.7.4.6 | - | -
Nucleoside triphosphate pyrophosphorylase (dgtp) | DGTP + H2O -> DGMP + H+ + Diphosphate | cytosol | 3.6.1.19 | WP_012548311.1 | -
5'-nucleotidase (dGMP) | DGMP + H2O -> Deoxyguanosine + Phosphate | cytosol | 3.1.3.89 | - | -
Nucleoside triphosphate tripolyhydrolase | DGTP + H2O -> Deoxyguanosine + Inorganic triphosphate | cytosol | 3.1.5.1 | WP_041723557.1 | -
Ribonucleoside-diphosphate reductase (CDP) | CDP + Reduced thioredoxin -> DCDP + H2O + Oxidized thioredoxin | cytosol | 1.17.4.1 | WP_041723562.1 | -
Ribonucleoside-diphosphate reductase (UDP) | Reduced thioredoxin + UDP -> DUDP + H2O + Oxidized thioredoxin | cytosol | 1.17.4.1 | WP_041723562.1 | -
Ribonucleoside triphosphate reductase  ATP | ATP + Reduced thioredoxin -> DATP + H2O + Oxidized thioredoxin | cytosol | 1.17.4.2 | WP_012547425.1 | -
Nucleoside triphosphate pyrophosphorylase (datp) | DATP + H2O -> DAMP + H+ + Diphosphate | cytosol | 3.6.1.19 | WP_012548311.1 | -
Ribonucleoside triphosphate reductase  GTP | GTP + Reduced thioredoxin -> DGTP + H2O + Oxidized thioredoxin | cytosol | 1.17.4.2 | WP_012547425.1 | -
Thymidine kinase (ATP:thymidine) | ATP + Thymidine -> ADP + DTMP + H+ | cytosol | 2.7.1.21 | WP_012547885.1 | -
Xanthine phosphoribosyltransferase | 5-Phospho-alpha-D-ribose 1-diphosphate + Xanthine -> Diphosphate + Xanthosine 5'-phosphate | cytosol | 2.4.2.8 | WP_012547674.1 | -

Genes: WP_012548242.1, WP_012547935.1, WP_012548737.1, WP_012548098.1, WP_012546935.1, WP_012548046.1, WP_012548134.1, WP_012546970.1, WP_012547601.1, WP_012547766.1, WP_012548259.1, WP_012548366.1, WP_012548376.1, WP_012548585.1, WP_012548753.1, WP_081428026.1, WP_012547658.1, WP_012547885.1, WP_012548572.1, WP_012548311.1, WP_012548762.1, WP_012547340.1, WP_012547674.1, WP_012548513.1, WP_012546975.1, WP_012548051.1, WP_041723557.1, WP_012547033.1, WP_041723562.1, WP_012547425.1, WP_012547017.1, WP_012547315.1, WP_012547597.1, WP_012548078.1